# Protein modification > phosphorylation > TKL protein kinase superfamily > LRR-XIII protein kinase families > protein kinase (LRR-XIIIa)

Organism: Dioscorea dumetorum
Source: MapMan bin assignment (PLAZA 5.0)

Genes assigned to this bin (2):
- DDU612G0074
- DDU693G0161

Identifier: 18.4.1.13.1
Parent bin: Protein modification > phosphorylation > TKL protein kinase superfamily > LRR-XIII protein kinase families
